Organism: Acidilutibacter cellobiosedens. Proteins placed by automatic annotation (unreviewed entries).

Sub-pathway: ppGpp from GTP
Step 1 of 2: GTP diphosphokinase (EC 2.7.6.5). Genes: EQM13_07380 (A0A410QBP8)
  GTP + ATP = guanosine 3'-diphosphate 5'-triphosphate + AMP [RHEA:22088]

Pathway: ppGpp biosynthesis (purine metabolism) in Acidilutibacter cellobiosedens.
